Organism: Phocicoccus pinnipedialis. Proteins placed by automatic annotation (unreviewed entries).

Sub-pathway: allantoate from (S)-allantoin
Step 1 of 1: allantoinase (EC 3.5.2.5). Genes: allB (JEOPIN946_01278, A0A6V7RF43)
  (S)-allantoin + H2O = allantoate + H(+) [RHEA:17029]

Pathway: (S)-allantoin degradation (nitrogen metabolism) in Phocicoccus pinnipedialis.
